One subsystem of EMBL GEMs Aeromicrobium erythreum AR18, a genome-scale metabolic model of Aeromicrobium erythreum AR18: 61 reactions and 58 genes.
The model file names no subsystems; reactions are grouped by the subsystem or pathway that their identifiers have in BiGG, VMH, KEGG or MetaCyc, so a group may be only a fragment of its pathway.

- H2O + 2-Hydroxyhepta-2-4-dienedioate => 2,4-Dihydroxyhept-2-enedioate in the cytosol. 2hh24dd hydratase, no gene assigned.
- 2,4-Dihydroxyhept-2-enedioate => Pyruvate + Succinic semialdehyde in the cytosol. 2,4-dihydroxyhept-2-ene-1,7-dioic acid aldolase (EC 4.1.2.52), no gene assigned.
- Methanol + NAD+ <=> Formaldehyde + H+ + NADH in the cytosol. Alcohol dehydrogenase (methanol) (EC 1.1.1.244), encoded by WP_083516239.1.
- D-Glyceraldehyde + H+ + NADH <=> Glycerol + NAD+ in the cytosol. Alcohol dehydrogenase (glycerol) (EC 1.1.1.72), encoded by WP_067854785.1.
- ATP + Glycerol => ADP + Glycerol 3-phosphate + H+ in the cytosol. Glycerol kinase (EC 2.7.1.30), encoded by WP_067857362.1.
- Glycerol 3-phosphate + H2O => Glycerol + Phosphate in the cytosol. Glycerol-3-phosphatase (EC 3.1.3.21), encoded by WP_067856504.1.
- NAD+ + Butanol <=> Butanal + H+ + NADH in the cytosol. Alcohol dehydrogenase (butanol) (EC 1.1.1, 1.1.1.-), encoded by WP_067854785.1.
- Butanal + H2O + NAD+ => Butyrate (n-C4:0) + 2 H+ + NADH in the cytosol. Aldehyde dehydrogenase (butanal, NAD), encoded by WP_067855019.1.
- H2O + NADP+ + Propanal => 2 H+ + NADPH + Propionate (n-C3:0) in the cytosol. Aldehyde dehydrogenase (propanal, NADP), encoded by WP_067859641.1.
- ATP + CoA + Propionate (n-C3:0) => ADP + Phosphate + Propanoyl-CoA in the cytosol. Acetate-CoA ligase (ADP-forming) (EC 6.2.1.13), encoded by WP_067853763.1.
- Allantoate + 2 H+ + 2 H2O => CO2 + 2 Ammonium + (-)-Ureidoglycolate in the cytosol. Allantoate amidohydrolase (EC 3.5.3.9), encoded by WP_067853222.1 or WP_067853957.1.
- L-Arabinose <=> L-Ribulose in the cytosol. L-arabinose isomerase (EC 5.3.1.4), encoded by WP_067860446.1.
- ATP + L-Ribulose => ADP + H+ + L-Ribulose 5-phosphate in the cytosol. L-ribulokinase (L-ribulose) (EC 2.7.1.16), encoded by WP_067860450.1.
- L-Ribulose 5-phosphate <=> D-Xylulose 5-phosphate in the cytosol. L-ribulose-phosphate 4-epimerase (EC 5.1.3.4), encoded by WP_067860448.1.
- L-Arginine + H2O => L-Citrulline + Ammonium in the cytosol. Arginine deiminase (EC 3.5.3.6), encoded by WP_067860766.1 or WP_067861809.1.
- H2O + Cyclic diguanosine monophosphate => H+ + 5-Phosphoguanylyl(3->5)guanosine in the cytosol. 3,5-cyclic-nucleotide phosphodiesterase, encoded by WP_067853046.1 or WP_067855353.1 or WP_067860491.1 or WP_083516254.1.
- D-tartrate => H2O + Oxaloacetate in the cytosol. D(-)-tartrate dehydratase (EC 4.2.1.81), encoded by WP_067859354.1.
- ATP + D-Fructose 1-phosphate => ADP + D-Fructose 1,6-bisphosphate + H+ in the cytosol. Fructose-1-phosphate kinase (EC 2.7.1.56), encoded by WP_067854459.1.
- ATP + D-Galactose <=> ADP + Alpha-D-Galactose 1-phosphate + H+ in the cytosol. Galactokinase (EC 2.7.1.6), encoded by WP_067858847.1 or WP_083516241.1.
- Alpha-D-Galactose 1-phosphate + UDPglucose <=> D-Glucose 1-phosphate + UDPgalactose in the cytosol. UDPglucose--hexose-1-phosphate uridylyltransferase (EC 2.7.7.12), no gene assigned.
- Maltopentaose + Phosphate <=> D-Glucose 1-phosphate + Maltotetraose in the cytosol. Maltodextrin phosphorylase (maltopentaose) (EC 2.4.1.1), no gene assigned.
- D-Glucose 1-phosphate <=> D-Glucose 6-phosphate in the cytosol. Phosphoglucomutase (EC 5.4.2.5), no gene assigned.
- D-Glucose 6-phosphate + UDPglucose => H+ + Alpha,alpha'-Trehalose 6-phosphate + UDP in the cytosol. Alpha,alpha-trehalose-phosphate synthase (UDP-forming) (EC 2.4.1.15), encoded by WP_067854103.1.
- Maltose + Maltotetraose => D-Glucose + Maltopentaose in the cytosol. Amylomaltase (maltotetraose) (EC 2.4.1.25), encoded by WP_067861954.1.
- D-Glucose <=> D-Fructose in the cytosol. Xylose isomerase (EC 5.3.1.5), encoded by WP_067857777.1.
- ATP + D-Fructose => ADP + D-Fructose 6-phosphate + H+ in the cytosol. Hexokinase (D-fructose:ATP) (EC 2.7.1.4), encoded by WP_067855732.1.
- D-Mannose 6-phosphate <=> D-Fructose 6-phosphate in the cytosol. Mannose-6-phosphate isomerase (EC 5.3.1.8), encoded by WP_067860094.1 or WP_067860531.1 or WP_067860986.1.
- Maltose + Maltopentaose => D-Glucose + Maltohexaose in the cytosol. Amylomaltase (maltopentaose) (EC 2.4.1.25), encoded by WP_067861954.1.
- Maltose + Maltohexaose => D-Glucose + Maltoheptaose in the cytosol. Amylomaltase (maltohexaose) (EC 2.4.1.25), encoded by WP_067861954.1.
- H2O + Maltotetraose => D-Glucose + Maltotriose in the cytosol. Maltodextrin glucosidase (maltotetraose), no gene assigned.
- Maltose + Maltotriose => D-Glucose + Maltotetraose in the cytosol. Amylomaltase (maltotriose) (EC 2.4.1.25), encoded by WP_067861954.1.
- Maltotetraose => Maltosyltrehalose in the cytosol. Maltooligosyltrehalose synthase (maltotetraose), no gene assigned.
- H2O + Maltosyltrehalose => Maltose + Trehalose in the cytosol. Maltooligosyltrehalose trehalohydrolase (maltosyltrehalose), no gene assigned.
- Trehalose <=> Maltose in the cytosol. Maltose trehalose isomerase (EC 5.4.99.16), encoded by WP_067860762.1 or WP_067860764.1.
- UDPglucose <=> UDPgalactose in the cytosol. UDPglucose 4-epimerase (EC 5.1.3.2), encoded by WP_067853327.1 or WP_067854513.1 or WP_067855063.1 or WP_067859985.1 or WP_067861187.1.
- ATP + D-Gluconate => 6-Phospho-D-gluconate + ADP + H+ in the cytosol. Gluconokinase (EC 2.7.1.12), encoded by WP_067856988.1.
- Hydroxypyruvate <=> 2-Hydroxy-3-oxopropanoate in the cytosol. Hydroxypyruvate isomerase (EC 5.3.1.22), encoded by WP_067859042.1.
- Myo-Inositol + NADP+ <=> H+ + NADPH + 2-Inosose in the cytosol. Ketoinositol reductase, encoded by WP_083516426.1 or WP_083516427.1.
- H2O + Lactose => D-Galactose + D-Glucose in the periplasm. B-galactosidase (EC 3.2.1.23), no gene assigned.
- H2O + L-Lactaldehyde + NAD+ => 2 H+ + L-Lactate + NADH in the cytosol. Lactaldehyde dehydrogenase (EC 1.2.1.22), encoded by WP_067855019.1 or WP_067859641.1.
- H+ + L-Lactaldehyde + NADH <=> (S)-Propane-1,2-diol + NAD+ in the cytosol. Lacaldehyde reductase (S-propane-1,2-diol forming) (EC 1.1.1.77), no gene assigned.
- Succinyl-CoA => (S)-Methylmalonyl-CoA in the cytosol. Methylmalonyl-CoA mutase, encoded by WP_067856304.1.
- H+ + (S)-Methylmalonyl-CoA => CO2 + Propanoyl-CoA in the cytosol. Methylmalonyl-CoA decarboxylase (EC 4.1.1.9), no gene assigned.
- (R)-Methylmalonyl-CoA <=> (S)-Methylmalonyl-CoA in the cytosol. Methylmalonyl-CoA epimerase (EC 5.1.99.1), encoded by WP_067856341.1 or WP_067861981.1.
- Succinyl-CoA => (R)-Methylmalonyl-CoA in the cytosol. Methylmalonyl-CoA mutase (EC 5.4.99.2), encoded by WP_067856304.1 or (WP_067859584.1 and WP_067859587.1).
- 2-Phosphoglycolate + H2O => Glycolate + Phosphate in the cytosol. Phosphoglycolate phosphatase (EC 3.1.3.18), encoded by WP_067853769.1 or WP_067859828.1.
- Glycolate + Ubiquinone-8 => Glyoxylate + Ubiquinol-8 in the cytosol. Glycolate oxidase, encoded by WP_083516649.1.
- Glycolate + Menaquinone 8 => Glyoxylate + Menaquinol 8 in the cytosol. Glycolate oxidase, encoded by WP_083516649.1.
- 2-Demethylmenaquinone 8 + Glycolate => 2-Demethylmenaquinol 8 + Glyoxylate in the cytosol. Glycolate oxidase, encoded by WP_083516649.1.
- D-Mannose 1-phosphate <=> D-Mannose 6-phosphate in the cytosol. Phosphomannomutase (EC 5.4.2.8), encoded by WP_067855463.1 or WP_067859255.1 or WP_067859703.1.
- H2O + D-Mannose 6-phosphate => D-Mannose + Phosphate in the cytosol. Mannose 6-phosphate phosphatase, encoded by WP_067859150.1.
- ATP + D-Mannose => ADP + H+ + D-Mannose 6-phosphate in the cytosol. Hexokinase (D-mannose:ATP) (EC 2.7.1.7), no gene assigned.
- 2-Deoxy-D-ribose 1-phosphate <=> 2-Deoxy-D-ribose 5-phosphate in the cytosol. Phosphopentomutase 2 (deoxyribose) (EC 5.4.2.7), no gene assigned.
- 2-Deoxy-D-ribose 5-phosphate => Acetaldehyde + Glyceraldehyde 3-phosphate in the cytosol. Deoxyribose-phosphate aldolase (EC 4.1.2.4), encoded by WP_067855023.1.
- Acetaldehyde + H2O + NAD+ => Acetate + 2 H+ + NADH in the cytosol. Aldehyde dehydrogenase (acetaldehyde, NAD) (EC 1.2.1.5), encoded by WP_067854590.1 or WP_067855019.1 or WP_067858702.1 or WP_067859641.1.
- Acetaldehyde + H2O + NADP+ => Acetate + 2 H+ + NADPH in the cytosol. Aldehyde dehydrogenase (acetaldehyde, NADP) (EC 1.2.1.5), encoded by WP_067859641.1.
- ATP + D-Ribose => ADP + H+ + Alpha-D-Ribose 5-phosphate in the cytosol. Ribokinase (EC 2.7.1.15), encoded by WP_067860695.1.
- 2-Oxoglutarate + O2 + Taurine => Aminoacetaldehyde + CO2 + H+ + Sulfite + Succinate in the cytosol. Taurine dioxygenase (EC 1.14.11.17), encoded by WP_067854447.1.
- (S)-3-Methyl-2-oxopentanoate + CoA + Ferredoxin (oxidized form 4:2) <=> CO2 + H+ + 2-Methylbutanoyl-CoA + Ferredoxin (reduced form 4:2) in the cytosol. 3-methyl-2-oxopentanoate dehydrogenase (ferredoxin), no gene assigned.
- D-Xylose <=> D-Xylulose in the cytosol. Xylose isomerase (EC 5.3.1.5), encoded by WP_067857777.1.
- ATP + D-Xylulose => ADP + H+ + D-Xylulose 5-phosphate in the cytosol. Xylulokinase (EC 2.7.1.17), encoded by WP_067857774.1.

Genes: WP_067853763.1, WP_083516239.1, WP_067854785.1, WP_067854590.1, WP_067855019.1, WP_067858702.1, WP_067859641.1, WP_067853222.1, WP_067853957.1, WP_067861954.1, WP_067860446.1, WP_067860766.1, WP_067861809.1, WP_067853046.1, WP_067855353.1, WP_067860491.1, WP_083516254.1, WP_067855023.1, WP_067859354.1, WP_067854459.1, WP_067856504.1, WP_067858847.1, WP_083516241.1, WP_083516649.1, WP_067857362.1, WP_067856988.1, WP_067855732.1, WP_067859042.1, WP_083516426.1, WP_083516427.1, WP_067860094.1, WP_067860531.1, WP_067860986.1, WP_067856341.1, WP_067861981.1, WP_067856304.1, WP_067859584.1, WP_067859587.1, WP_067859150.1, WP_067860762.1, WP_067860764.1, WP_067853769.1, WP_067859828.1, WP_067855463.1, WP_067859255.1, WP_067859703.1, WP_067860695.1, WP_067860450.1, WP_067860448.1, WP_067854447.1, WP_067854103.1, WP_067853327.1, WP_067854513.1, WP_067855063.1, WP_067859985.1, WP_067861187.1, WP_067857777.1, WP_067857774.1

Subsystem: Alternate Carbon Metabolism